# Lysine biosynthesis - Isoptericola dokdonensis
KEGG pathway ido00300
Organism: Isoptericola dokdonensis (Prokaryotes > Bacteria > Actinomycetota > Isoptericola)
Derived from the reference map by orthology, which does not show that the pathway is active here.
Class: Metabolism > Amino acid metabolism

## Lysine biosynthesis, succinyl-DAP pathway, aspartate => lysine (module M00016, complete in this genome)
(1) L-Aspartate => 4-Phospho-L-aspartate. ATP + L-Aspartate <=> ADP + 4-Phospho-L-aspartate (R00480, EC 2.7.2.4). Catalysed by aspartate kinase: ask (I598_2925).
(2) 4-Phospho-L-aspartate => L-Aspartate 4-semialdehyde. L-Aspartate 4-semialdehyde + Orthophosphate + NADP+ <=> 4-Phospho-L-aspartate + NADPH + H+ (R02291, EC 1.2.1.11). Catalysed by aspartate-semialdehyde dehydrogenase: asd (I598_2926).
(3) L-Aspartate 4-semialdehyde => (2S,4S)-4-Hydroxy-2,3,4,5-tetrahydrodipicolinate. L-Aspartate 4-semialdehyde + Pyruvate <=> (2S,4S)-4-Hydroxy-2,3,4,5-tetrahydrodipicolinate + H2O (R10147, EC 4.3.3.7). Catalysed by 4-hydroxy-tetrahydrodipicolinate synthase: dapA (I598_1027).
(4) (2S,4S)-4-Hydroxy-2,3,4,5-tetrahydrodipicolinate => 2,3,4,5-Tetrahydrodipicolinate. 2,3,4,5-Tetrahydrodipicolinate + NAD+ + H2O <=> (2S,4S)-4-Hydroxy-2,3,4,5-tetrahydrodipicolinate + NADH + H+ (R04198, EC 1.17.1.8). Catalysed by 4-hydroxy-tetrahydrodipicolinate reductase: dapB (I598_1041). Alternatively: 2,3,4,5-Tetrahydrodipicolinate + NADP+ + H2O <=> (2S,4S)-4-Hydroxy-2,3,4,5-tetrahydrodipicolinate + NADPH + H+ (R04199, EC 1.17.1.8). Catalysed by 4-hydroxy-tetrahydrodipicolinate reductase: dapB.
(5) 2,3,4,5-Tetrahydrodipicolinate => N-Succinyl-2-L-amino-6-oxoheptanedioate. Succinyl-CoA + 2,3,4,5-Tetrahydrodipicolinate + H2O <=> CoA + N-Succinyl-2-L-amino-6-oxoheptanedioate (R04365, EC 2.3.1.117). Catalysed by 2,3,4,5-tetrahydropyridine-2,6-dicarboxylate N-succinyltransferase: dapD (I598_1346).
(6) N-Succinyl-2-L-amino-6-oxoheptanedioate <=> N-Succinyl-LL-2,6-diaminoheptanedioate. N-Succinyl-LL-2,6-diaminoheptanedioate + 2-Oxoglutarate <=> N-Succinyl-2-L-amino-6-oxoheptanedioate + L-Glutamate (R04475, EC 2.6.1.17). Catalysed by acetylornithine/N-succinyldiaminopimelate aminotransferase: argD (I598_0924); N-succinyldiaminopimelate aminotransferase: dapC (I598_1293).
(7) N-Succinyl-LL-2,6-diaminoheptanedioate => LL-2,6-Diaminoheptanedioate. N-Succinyl-LL-2,6-diaminoheptanedioate + H2O <=> Succinate + LL-2,6-Diaminoheptanedioate (R02734, EC 3.5.1.18). Catalysed by succinyl-diaminopimelate desuccinylase: dapE_3 (I598_1345).
(8) LL-2,6-Diaminoheptanedioate <=> meso-2,6-Diaminoheptanedioate (R02735, EC 5.1.1.7). Catalysed by diaminopimelate epimerase: dapF (I598_1002).
(9) meso-2,6-Diaminoheptanedioate => L-Lysine. meso-2,6-Diaminoheptanedioate <=> L-Lysine + CO2 (R00451, EC 4.1.1.20). Catalysed by diaminopimelate decarboxylase: lysA (I598_3413).

## Further reactions
- meso-2,6-Diaminoheptanedioate => UDP-N-acetylmuramoyl-L-alanyl-gamma-D-glutamyl-meso-2,6-diaminopimelate. ATP + UDP-N-acetylmuramoyl-L-alanyl-D-glutamate + meso-2,6-Diaminoheptanedioate <=> ADP + Orthophosphate + UDP-N-acetylmuramoyl-L-alanyl-gamma-D-glutamyl-meso-2,6-diaminopimelate (R02788, EC 6.3.2.13). Catalysed by UDP-N-acetylmuramoyl-L-alanyl-D-glutamate--2,6-diaminopimelate ligase: murE (I598_0973).
- UDP-N-acetylmuramoyl-L-alanyl-gamma-D-glutamyl-meso-2,6-diaminopimelate => UDP-N-acetylmuramoyl-L-alanyl-D-glutamyl-6-carboxy-L-lysyl-D-alanyl-D-alanine. ATP + UDP-N-acetylmuramoyl-L-alanyl-gamma-D-glutamyl-meso-2,6-diaminopimelate + D-Alanyl-D-alanine <=> ADP + Orthophosphate + UDP-N-acetylmuramoyl-L-alanyl-D-glutamyl-6-carboxy-L-lysyl-D-alanyl-D-alanine (R04617, EC 6.3.2.10). Catalysed by UDP-N-acetylmuramoyl-tripeptide--D-alanyl-D-alanine ligase: murF (I598_0972).
- L-Homoserine <=> L-Aspartate 4-semialdehyde. L-Homoserine + NAD+ <=> L-Aspartate 4-semialdehyde + NADH + H+ (R01773, EC 1.1.1.3). Catalysed by homoserine dehydrogenase: hom (I598_3414).
- L-Homoserine <=> L-Aspartate 4-semialdehyde. L-Homoserine + NADP+ <=> L-Aspartate 4-semialdehyde + NADPH + H+ (R01775, EC 1.1.1.3). Catalysed by homoserine dehydrogenase: hom.

## Compounds on the reference map, across all species
Acetyl-CoA; 2-Oxoglutarate; L-Lysine; L-Aspartate; L-Homoserine; 2-Oxoadipate; L-Aspartate 4-semialdehyde; N6-(L-1,3-Dicarboxypropyl)-L-lysine; LL-2,6-Diaminoheptanedioate; meso-2,6-Diaminoheptanedioate; L-2-Aminoadipate; (R)-2-Hydroxybutane-1,2,4-tricarboxylate; 4-Phospho-L-aspartate; L-2-Amino-6-oxoheptanedioate; 2,3,4,5-Tetrahydrodipicolinate; (Z)-But-1-ene-1,2,4-tricarboxylate; L-2-Aminoadipate 6-semialdehyde; N6-Acetyl-LL-2,6-diaminoheptanedioate; N-Succinyl-LL-2,6-diaminoheptanedioate; N-Succinyl-2-L-amino-6-oxoheptanedioate; UDP-N-acetylmuramoyl-L-alanyl-gamma-D-glutamyl-meso-2,6-diaminopimelate; UDP-N-acetylmuramoyl-L-alanyl-D-glutamyl-6-carboxy-L-lysyl-D-alanyl-D-alanine; alpha-Aminoadipoyl-S-acyl enzyme; N-Acetyl-L-2-amino-6-oxopimelate; L-2-Aminoadipate adenylate; Homoisocitrate; L-Pyrrolysine; LysW-gamma-L-alpha-aminoadipate; LysW-gamma-L-alpha-aminoadipyl 6-phosphate; LysW-gamma-L-alpha-aminoadipate 6-semialdehyde; LysW-gamma-L-lysine; (2S,4S)-4-Hydroxy-2,3,4,5-tetrahydrodipicolinate; (2R,3R)-3-Methylornithine; (2R,3R)-3-Methylornithinyl-N6-lysine; (2R,3R)-3-Methylglutamyl-5-semialdehyde-N6-lysine

## Modules complete in this genome
- Lysine biosynthesis, succinyl-DAP pathway, aspartate => lysine (M00016)

## Related pathways
- Glycolysis / Gluconeogenesis; Citrate cycle (TCA cycle); Alanine, aspartate and glutamate metabolism; Glycine, serine and threonine metabolism; Lysine degradation; Peptidoglycan biosynthesis; Pyruvate metabolism
